A KEGG organism pathway
Organism: Sphingobium indicum UT26S (Prokaryotes > Bacteria > Alphaproteobacteria > Sphingobium)
The steps and any description are KEGG's general ones. This genome's genes are matched to them by orthology.

## Genes
- secY (SJA_C1-06470): preprotein translocase SecY subunit [K03076]
- secE (SJA_C1-27120): preprotein translocase subunit SecE [K03073]
- secG (SJA_C1-16130): preprotein translocase subunit SecG [K03075]
- secD (SJA_C1-05880): preprotein translocase SecD subunit [K03072]
- secF (SJA_C1-05890): preprotein translocase SecF subunit [K03074]
- yajC (SJA_C1-05870): preprotein translocase subunit YajC [K03210]
- yidC (SJA_C1-07590): preprotein translocase YidC subunit [K03217]
- secA (SJA_C1-16550): preprotein translocase SecA subunit [K03070; EC 7.4.2.8]
- secB (SJA_C1-08290): preprotein translocase SecB subunit [K03071]
- ffh (SJA_C1-10550): signal recognition particle subunit SRP54 [K03106; EC 3.6.5.4]
- SJA_C1-srp0010: bacterial signal recognition particle RNA [K01983]
- ftsY (SJA_C1-27520): signal recognition particle GTPase [K03110]
- tatA (SJA_C1-28100): Sec-independent protein secretion pathway component TatA [K03116]
- tatB (SJA_C1-28090): Sec-independent protein secretion pathway component TatB [K03117]
- tatC (SJA_C1-28080): Sec-independent protein translocase protein TatC [K03118]
- lepB (SJA_C1-06650): signal peptidase I [K03100; EC 3.4.21.89]
- lepB (SJA_C1-17120): signal peptidase I [K03100; EC 3.4.21.89]
- lspA (SJA_C1-22900): signal peptidase II [K03101; EC 3.4.23.36]

The pathway described above: Protein export - Sphingobium indicum UT26S
KEGG pathway sjp03060
Class: Genetic Information Processing > Folding, sorting and degradation
